Organism: Dioscorea dumetorum
Source: MapMan bin assignment (PLAZA 5.0)

Genes assigned to this bin (1):
- DDU556G1371

MapMan bin: Coenzyme metabolism > thiamine pyrophosphate biosynthesis > hydroxymethylpyrimidine diphosphate biosynthesis > bifunctional hydroxymethylpyrimidine kinase and thiamine-phosphate diphosphorylase (Th1)
Identifier: 7.2.1.2
Parent bin: Coenzyme metabolism > thiamine pyrophosphate biosynthesis > hydroxymethylpyrimidine diphosphate biosynthesis
